Organism: Mus musculus
Source: Rat Genome Database disease ontology annotations
Evidence codes: ISO sequence orthology

Genes annotated directly (1):
- Tpp2 (tripeptidyl peptidase II): ISO from ClinVar PMID:16199547

Disease: Evans Syndrome, Immunodeficiency, and Premature Immunosenescence associated with Tripeptidyl-Peptidase II Deficiency
Identifier: DOID:9009063
Parent terms: is a primary immunodeficiency disease; is a Evans' syndrome
